# Naphthalene degradation - Planktothrix pseudagardhii
KEGG pathway ppsu00626
Organism: Planktothrix pseudagardhii (Prokaryotes > Bacteria > Cyanobacteriota > Planktothrix)
Derived from the reference map by orthology, which does not show that the pathway is active here.
Class: Metabolism > Xenobiotics biodegradation and metabolism

Reactions:
* 1-Hydroxymethylnaphthalene => 1-Naphthaldehyde. 1-Hydroxymethylnaphthalene + NAD+ <=> 1-Naphthaldehyde + NADH + H+ (R06917, EC 1.1.1.1). Catalysed by S-(hydroxymethyl)glutathione dehydrogenase / alcohol dehydrogenase: adhI (NO713_01358); acetaldehyde dehydrogenase / alcohol dehydrogenase: adhE (NO713_00670).
* (2-Naphthyl)methanol => 2-Naphthaldehyde. (2-Naphthyl)methanol + NAD+ <=> 2-Naphthaldehyde + NADH + H+ (R06927, EC 1.1.1.1). Catalysed by S-(hydroxymethyl)glutathione dehydrogenase / alcohol dehydrogenase: adhI; acetaldehyde dehydrogenase / alcohol dehydrogenase: adhE.
